Menaquinone biosynthesis in Moraxella macacae 0408225

Class: Quinol/quinone metabolism. Proteins placed by automatic annotation (unreviewed entries).

Sub-pathway: menaquinol from 1,4-dihydroxy-2-naphthoate
Step 1 of 2: 1,4-dihydroxy-2-naphthoate polyprenyltransferase (EC 2.5.1.74). Genes: menA (MOMA_00850, L2F7M9)
  an all-trans-polyprenyl diphosphate + 1,4-dihydroxy-2-naphthoate + H(+) = a 2-demethylmenaquinol + CO2 + diphosphate [RHEA:26478]
Step 2 of 2: demethylmenaquinone methyltransferase (EC 2.1.1.163); 2-methoxy-6-polyprenyl-1,4-benzoquinol methylase (EC 2.1.1.201). Genes: ubiE (MOMA_07236, L2F5M8)
  a 2-demethylmenaquinol + S-adenosyl-L-methionine = a menaquinol + S-adenosyl-L-homocysteine + H(+) [RHEA:42640]
  a 2-methoxy-6-(all-trans-polyprenyl)benzene-1,4-diol + S-adenosyl-L-methionine = a 5-methoxy-2-methyl-3-(all-trans-polyprenyl)benzene-1,4-diol + S-adenosyl-L-homocysteine + H(+) [RHEA:28286]
